Siroheme biosynthesis in Grimontia marina

Class: Porphyrin-containing compound metabolism. Proteins placed by automatic annotation (unreviewed entries).

Sub-pathway: precorrin-2 from uroporphyrinogen III
Step 1 of 1: uroporphyrinogen-III C-methyltransferase (EC 2.1.1.107); precorrin-2 dehydrogenase (EC 1.3.1.76); sirohydrochlorin ferrochelatase (EC 4.99.1.4). Genes: cysG_2 (GMA8713_02709, A0A128FAK3)
  uroporphyrinogen III + 2 S-adenosyl-L-methionine = precorrin-2 + 2 S-adenosyl-L-homocysteine + H(+) [RHEA:32459]
  precorrin-2 + NAD(+) = sirohydrochlorin + NADH + 2 H(+) [RHEA:15613]
  siroheme + 2 H(+) = sirohydrochlorin + Fe(2+) [RHEA:24360]

Not placed at a step:
Other members. Genes: cysG_1 (GMA8713_02205, A0A128F7V0)
